L-proline biosynthesis in Piedraia hortae CBS 480.64

Class: Amino-acid biosynthesis. Proteins placed by automatic annotation (unreviewed entries).

Sub-pathway: L-glutamate 5-semialdehyde from L-glutamate
Step 2 of 2: glutamate-5-semialdehyde dehydrogenase (EC 1.2.1.41). Genes: K470DRAFT_258804 (A0A6A7BWE9)
  L-glutamate 5-semialdehyde + phosphate + NADP(+) = L-glutamyl 5-phosphate + NADPH + H(+) [RHEA:19541]

Sub-pathway: L-glutamate 5-semialdehyde from L-ornithine
Step 1 of 1: ornithine aminotransferase (EC 2.6.1.13). Genes: K470DRAFT_20032 (A0A6A7BNZ1), K470DRAFT_159204 (A0A6A7BRB6)
  a 2-oxocarboxylate + L-ornithine = L-glutamate 5-semialdehyde + an L-alpha-amino acid [RHEA:13877]

Sub-pathway: L-proline from L-glutamate 5-semialdehyde
Step 1 of 1: pyrroline-5-carboxylate reductase (EC 1.5.1.2). Genes: K470DRAFT_212778 (A0A6A7C4C0)
  L-proline + NADP(+) = (S)-1-pyrroline-5-carboxylate + NADPH + 2 H(+) [RHEA:14109]
